# Cell cycle organisation > mitosis and meiosis > chromatin condensation > condensin I/II complex

Organism: Oryza sativa ssp. indica
Source: MapMan bin assignment (PLAZA 5.0)

Cell cycle organisation > mitosis and meiosis > chromatin condensation > condensin I/II complex > component CAP-C/SMC4 (1):
- OsR498G0511103500.01

Cell cycle organisation > mitosis and meiosis > chromatin condensation > condensin I/II complex > component CAP-E2/SMC2 (1):
OsR498G0102533400.01

Identifier: 13.3.1.1
Parent bin: Cell cycle organisation > mitosis and meiosis > chromatin condensation
Child terms with annotated genes: Cell cycle organisation > mitosis and meiosis > chromatin condensation > condensin I/II complex > component CAP-C/SMC4 (1); Cell cycle organisation > mitosis and meiosis > chromatin condensation > condensin I/II complex > component CAP-E2/SMC2 (1)
